A KEGG organism pathway
Organism: Streptomyces solicamelliae (Prokaryotes > Bacteria > Actinomycetota > Streptomyces)
Genes are placed on KEGG's reference pathway by orthology. The organism may not use every step.

[Reaction sequence 1]
(1) L-Aspartate => 4-Phospho-L-aspartate. ATP + L-Aspartate <=> ADP + 4-Phospho-L-aspartate (R00480, EC 2.7.2.4). Catalysed by aspartate kinase: ABZO31_18020.
(2) 4-Phospho-L-aspartate => L-Aspartate 4-semialdehyde. L-Aspartate 4-semialdehyde + Orthophosphate + NADP+ <=> 4-Phospho-L-aspartate + NADPH + H+ (R02291, EC 1.2.1.11). Catalysed by aspartate-semialdehyde dehydrogenase: ABZO31_10940, ABZO31_18025.
(3) L-Aspartate 4-semialdehyde <=> L-Homoserine. L-Homoserine + NAD+ <=> L-Aspartate 4-semialdehyde + NADH + H+ (R01773, EC 1.1.1.3). Catalysed by homoserine dehydrogenase: ABZO31_22965. Alternatively: L-Homoserine + NADP+ <=> L-Aspartate 4-semialdehyde + NADPH + H+ (R01775, EC 1.1.1.3). Catalysed by homoserine dehydrogenase: ABZO31_22965.
(4) L-Homoserine => O-Phospho-L-homoserine. ATP + L-Homoserine <=> ADP + O-Phospho-L-homoserine (R01771, EC 2.7.1.39). Catalysed by homoserine kinase: thrB (ABZO31_22975).
(5) O-Phospho-L-homoserine => L-Threonine. O-Phospho-L-homoserine + H2O <=> L-Threonine + Orthophosphate (R01466, EC 4.2.3.1). Catalysed by threonine synthase: thrC (ABZO31_14970), ABZO31_21760, thrC (ABZO31_22970).

[Reaction sequence 2]
(1) L-Aspartate => 4-Phospho-L-aspartate. Reaction R00480 (ABZO31_18020), as in step 1 of reaction sequence 1.
(2) 4-Phospho-L-aspartate => L-Aspartate 4-semialdehyde. Reaction R02291 (ABZO31_10940, ABZO31_18025), as in step 2 of reaction sequence 1.
(3) L-Aspartate 4-semialdehyde => L-2,4-Diaminobutanoate. L-Glutamate + L-Aspartate 4-semialdehyde <=> 2-Oxoglutarate + L-2,4-Diaminobutanoate (R06977, EC 2.6.1.76). Catalysed by diaminobutyrate-2-oxoglutarate transaminase: ectB (ABZO31_03270), ABZO31_25105.
(4) L-2,4-Diaminobutanoate => N(gamma)-Acetyldiaminobutyrate. L-2,4-Diaminobutanoate + Acetyl-CoA <=> N(gamma)-Acetyldiaminobutyrate + CoA (R06978, EC 2.3.1.178). Catalysed by L-2,4-diaminobutyric acid acetyltransferase: ectA (ABZO31_03265).
(5) N(gamma)-Acetyldiaminobutyrate => Ectoine. N(gamma)-Acetyldiaminobutyrate <=> H2O + Ectoine (R06979, EC 4.2.1.108). Catalysed by L-ectoine synthase: ABZO31_03275.

[Reaction sequence 3]
(1) Choline => Betaine aldehyde. Choline + Oxygen <=> Betaine aldehyde + Hydrogen peroxide (R01022, EC 1.1.3.17). Catalysed by choline oxidase: ABZO31_30675.
(2) Betaine aldehyde => Betaine. Betaine aldehyde + NAD+ + H2O <=> Betaine + NADH + 2 H+ (R02565, EC 1.2.1.8). Catalysed by betaine-aldehyde dehydrogenase: ABZO31_24450, ABZO31_24500, ABZO31_30685. Alternatively: Betaine aldehyde + NADP+ + H2O <=> Betaine + NADPH + 2 H+ (R02566, EC 1.2.1.8). Catalysed by betaine-aldehyde dehydrogenase: ABZO31_24450, ABZO31_24500, ABZO31_30685. Alternatively: Betaine aldehyde + Oxygen + H2O <=> Betaine + Hydrogen peroxide (R08211, EC 1.1.3.17). Catalysed by choline oxidase: ABZO31_30675.

[Reaction sequence 4]
(1) 3-Phospho-D-glycerate <=> 3-Phosphonooxypyruvate. 3-Phospho-D-glycerate + NAD+ <=> 3-Phosphonooxypyruvate + NADH + H+ (R01513, EC 1.1.1.95). Catalysed by D-3-phosphoglycerate dehydrogenase / 2-oxoglutarate reductase: serA (ABZO31_23840).
(2) 3-Phosphonooxypyruvate <=> O-Phospho-L-serine. O-Phospho-L-serine + 2-Oxoglutarate <=> 3-Phosphonooxypyruvate + L-Glutamate (R04173, EC 2.6.1.52). Catalysed by phosphoserine aminotransferase: serC (ABZO31_14530), ABZO31_26685.
(3) O-Phospho-L-serine => L-Serine. O-Phospho-L-serine + H2O <=> L-Serine + Orthophosphate (R00582, EC 3.1.3.3). Catalysed by phosphoserine phosphatase: serB (ABZO31_06695).

[Reaction sequence 5]
(1) Glycine + Lipoylprotein <=> [Protein]-S8-aminomethyldihydrolipoyllysine + CO2 (R03425, EC 1.4.4.2). Catalysed by glycine cleavage system P protein (glycine dehydrogenase): gcvP (ABZO31_04305).
(2) [Protein]-S8-aminomethyldihydrolipoyllysine + Tetrahydrofolate <=> Dihydrolipoylprotein + 5,10-Methylenetetrahydrofolate + Ammonia (R04125, EC 2.1.2.10). Catalysed by glycine cleavage system T protein (aminomethyltransferase): gcvT (ABZO31_23625).
(3) Dihydrolipoylprotein => Lipoylprotein. Dihydrolipoylprotein + NAD+ <=> Lipoylprotein + NADH + H+ (R03815, EC 1.8.1.4). Catalysed by dihydrolipoyl dehydrogenase: lpdA (ABZO31_08665), lpdA (ABZO31_16330).
(4) From the substrate of step 2: Glycine + Tetrahydrofolate => Ammonia + 5,10-Methylenetetrahydrofolate. Glycine + Tetrahydrofolate + NAD+ <=> 5,10-Methylenetetrahydrofolate + Ammonia + CO2 + NADH + H+ (R01221, EC 1.4.1.27). Catalysed by glycine cleavage system P protein (glycine dehydrogenase): gcvP; dihydrolipoyl dehydrogenase: lpdA; glycine cleavage system T protein (aminomethyltransferase): gcvT; glycine cleavage system H protein: gcvH (ABZO31_23620).

[Reaction sequence 6]
(1) L-Serine + L-Homocysteine => L-Cystathionine. L-Serine + L-Homocysteine <=> L-Cystathionine + H2O (R01290, EC 4.2.1.22). Catalysed by cystathionine beta-synthase: ABZO31_13015.
(2) L-Cystathionine <=> L-Cysteine. L-Cystathionine + H2O <=> L-Cysteine + Ammonia + 2-Oxobutanoate (R01001, EC 4.4.1.1). Catalysed by cystathionine gamma-lyase: ABZO31_16475.

[Reaction sequence 7 (genes listed for only part of it)]
(1) Betaine => N,N-Dimethylglycine. Reaction R13016. No gene is listed for this step.
(2) N,N-Dimethylglycine => Sarcosine. N,N-Dimethylglycine + Tetrahydrofolate + Oxygen <=> Sarcosine + 5,10-Methylenetetrahydrofolate + Hydrogen peroxide (R01564, EC 1.5.3.10). Catalysed by dimethylglycine oxidase: ABZO31_30700.
(3) Sarcosine => Glycine. Sarcosine + H2O + Oxygen <=> Glycine + Formaldehyde + Hydrogen peroxide (R00610, EC 1.5.3.1). Catalysed by sarcosine oxidase: solA (ABZO31_30695).
(4) Glycine <=> L-Serine. 5,10-Methylenetetrahydrofolate + Glycine + H2O <=> Tetrahydrofolate + L-Serine (R00945, EC 2.1.2.1). Catalysed by glycine hydroxymethyltransferase: glyA (ABZO31_20410), glyA (ABZO31_23020), glyA (ABZO31_23615).
(5) L-Serine => Pyruvate. L-Serine <=> Pyruvate + Ammonia (R00220, EC 4.3.1.17, 4.3.1.19). Catalysed by L-serine dehydratase: ABZO31_23610; threonine dehydratase: ilvA (ABZO31_21065).

[Further reactions]
  L-2,4-Diaminobutanoate => 1,3-Diaminopropane. L-2,4-Diaminobutanoate <=> 1,3-Diaminopropane + CO2 (R07650, EC 4.1.1.86). Catalysed by L-2,4-diaminobutyrate decarboxylase: ABZO31_07615, ABZO31_11760.
  Ectoine => 5-Hydroxyectoine. Ectoine + 2-Oxoglutarate + Oxygen <=> 5-Hydroxyectoine + Succinate + CO2 (R08050, EC 1.14.11.55). Catalysed by ectoine hydroxylase: thpD (ABZO31_03280).
  L-Threonine <=> Glycine. L-Threonine <=> Glycine + Acetaldehyde (R00751, EC 4.1.2.48). Catalysed by threonine aldolase: ABZO31_02980, ABZO31_27030.
  Glycine <=> L-2-Amino-3-oxobutanoic acid. Acetyl-CoA + Glycine <=> CoA + L-2-Amino-3-oxobutanoic acid (R00371, EC 2.3.1.29). Catalysed by glycine C-acetyltransferase: ABZO31_01690.
  Aminoacetone => Methylglyoxal. Aminoacetone + H2O + Oxygen <=> Methylglyoxal + Ammonia + Hydrogen peroxide (R02529, EC 1.4.3.21, 1.4.3.4). Catalysed by monoamine oxidase: ABZO31_06520, ABZO31_33650, ABZO31_33655; primary-amine oxidase: ABZO31_26190.
  Glycine <=> L-Allothreonine. L-Allothreonine <=> Glycine + Acetaldehyde (R06171, EC 4.1.2.48). Catalysed by threonine aldolase: ABZO31_02980, ABZO31_27030.
  L-Threonine => 2-Oxobutanoate. L-Threonine <=> 2-Oxobutanoate + Ammonia (R00996, EC 4.3.1.19). Catalysed by threonine dehydratase: ilvA.
  L-Threonine => L-2-Amino-3-oxobutanoic acid. L-Threonine + NAD+ <=> L-2-Amino-3-oxobutanoic acid + NADH + H+ (R01465, EC 1.1.1.103). Catalysed by threonine 3-dehydrogenase: tdh (ABZO31_01695).
  L-Serine => L-Cysteine. L-Serine + Hydrogen sulfide <=> L-Cysteine + H2O (R00891, EC 4.2.1.22). Catalysed by cystathionine beta-synthase: ABZO31_13015.
  L-Serine => Phosphatidylserine. CDP-diacylglycerol + L-Serine <=> CMP + Phosphatidylserine (R01800, EC 2.7.8.8). Catalysed by CDP-diacylglycerol---serine O-phosphatidyltransferase: pssA (ABZO31_27285).
  L-Serine => L-Tryptophan. L-Serine + Indoleglycerol phosphate <=> L-Tryptophan + D-Glyceraldehyde 3-phosphate + H2O (R02722, EC 4.2.1.20). Catalysed by tryptophan synthase alpha chain: trpA (ABZO31_07905); tryptophan synthase beta chain: trpB (ABZO31_07910).
  D-Glycerate => 2-Phospho-D-glycerate. D-Glycerate + ATP <=> 2-Phospho-D-glycerate + ADP (R08572, EC 2.7.1.165). Catalysed by glycerate 2-kinase: ABZO31_27190.
  2-Phospho-D-glycerate <=> 3-Phospho-D-glycerate (R01518, EC 5.4.2.11). Catalysed by 2,3-bisphosphoglycerate-dependent phosphoglycerate mutase: ABZO31_15215.

[Compounds on the reference map, across all species]
CO2; Ammonia; Pyruvate; Glycine; Glyoxylate; L-Aspartate; L-Serine; L-Tryptophan; L-Cysteine; Tetrahydrofolate; 2-Oxobutanoate; Choline; 5,10-Methylenetetrahydrofolate; Hydroxypyruvate; L-Threonine; 3-Phospho-D-glycerate; Sarcosine; D-Glycerate; L-Homoserine; Creatine; 5-Aminolevulinate; L-Aspartate 4-semialdehyde; Methylglyoxal; Betaine aldehyde; Guanidinoacetate; 2-Phospho-D-glycerate; Betaine; D-Serine; 1,3-Diaminopropane; O-Phospho-L-serine; N,N-Dimethylglycine; O-Phospho-L-homoserine; [Protein]-S8-aminomethyldihydrolipoyllysine; Aminoacetone; Lipoylprotein; L-Cystathionine; Phosphatidylserine; Dihydrolipoylprotein; 4-Phospho-L-aspartate; (R)-1-Aminopropan-2-ol; 3-Phosphonooxypyruvate; L-2,4-Diaminobutanoate; L-2-Amino-3-oxobutanoic acid; L-Allothreonine; Ectoine; N(gamma)-Acetyldiaminobutyrate; 5-Hydroxyectoine; N(alpha)-Acetyl-L-2,4-diaminobutyrate

This pathway is Glycine, serine and threonine metabolism - Streptomyces solicamelliae.
KEGG pathway ssoc00260
Class: Metabolism > Amino acid metabolism

Serine is derived from 3-phospho-D-glycerate, an intermediate of glycolysis, and glycine is derived from serine. Threonine is an essential amino acid, which animals cannot synthesize. In bacteria and plants, threonine is derived from aspartate.

[Modules complete in this genome]
  Serine biosynthesis, glycerate-3P => serine (M00020)
  Ectoine biosynthesis, aspartate => ectoine (M00033)
  Cysteine biosynthesis, homocysteine + serine => cysteine (M00338)
  Threonine biosynthesis, aspartate => homoserine => threonine (M00018)
  Betaine biosynthesis, choline => betaine (M00555)
  Glycine cleavage system (M00621)

[Related pathways]
  Glycolysis / Gluconeogenesis; Citrate cycle (TCA cycle); Purine metabolism; Alanine, aspartate and glutamate metabolism; Cysteine and methionine metabolism; Valine, leucine and isoleucine biosynthesis; Lysine biosynthesis; Arginine and proline metabolism; Cyanoamino acid metabolism; D-Amino acid metabolism; Glycerophospholipid metabolism; Sphingolipid metabolism; Pyruvate metabolism; Glyoxylate and dicarboxylate metabolism; Propanoate metabolism; Methane metabolism; Porphyrin metabolism; Sulfur metabolism
